Glycerolipid metabolism in Pandoraea pulmonicola
Subsystem of 93221.13 (emmamglass/ProbioticsAndWomensHealth), a genome-scale metabolic model of Pandoraea pulmonicola. It holds 7 reactions and 17 genes.
The model file names no subsystems; reactions are grouped by the subsystem or pathway that their identifiers have in BiGG, VMH, KEGG or MetaCyc, so a group may be only a fragment of its pathway.
Identifiers like ppul:RO07_20170 are KEGG genes, often of other species, which seem to stand in for this genome's matching genes.

1. D-Glyceraldehyde:Nad+ Oxidoreductase (rxn32139_c), EC 1.2.1.3
   D-Glyceraldehyde + H2O + NAD → NADH + 2 H+ + Glycerate  (cytosol)
   Genes: ppul:RO07_20170 or ppul:RO07_00865 or ppul:RO07_11550 or bxe:Bxe_A0172 or ppul:RO07_15425 or sld:T261_0279

2. Triacylglycerol acylhydrolase (rxn15315_c), EC 3.1.1.3
   Triglyceride + H2O ⇌ 1,2-Diacyl-sn-glycerol + H+ + Fatty acid  (cytosol)
   Genes: cgm:cgp_1676 or hee:hmeg3_13985

3. Acyl-Coa:1,2-Diacyl-Sn-Glycerol O-Acyltransferase (rxn06145_c), EC 2.3.1.20
   CoA + Triglyceride ⇌ Acyl-CoA + 1,2-Diacyl-sn-glycerol  (cytosol)
   Genes: fal:FRAAL5369

4. Diacylglycerol Acylhydrolase (rxn15536_c), EC 3.1.1.3, 3.1.1.79
   1,2-Diacyl-sn-glycerol + H2O ⇌ Carboxylic acid + H+ + Glyceride  (cytosol)
   Genes: cgm:cgp_1676 or hee:hmeg3_13985

5. Monoacylglycerol Acylhydrolase (rxn15667_c), EC 3.1.1.23, 3.1.1.79
   Glyceride + H2O ⇌ Carboxylic acid + Glycerol + H+  (cytosol)
   Genes: ptx:ABW99_11050 or txi:TH3_19575 or tgr:Tgr7_1050 or sbr:SY1_09500 or ppul:RO07_15160

6. ATP:glycerol 3-phosphotransferase (rxn00615_c), EC 2.7.1.30
   ATP + Glycerol ⇌ ADP + H+ + Glycerol-3-phosphate  (cytosol)
   Genes: ppul:RO07_24245

7. ATP:1,2-diacylglycerol 3-phosphotransferase (rxn06139_c), EC 2.7.1.107
   ATP + 1,2-Diacyl-sn-glycerol ⇌ ADP + H+ + 1,2-diacyl-sn-glycerol 3-phosphate  (cytosol)
   Genes: pfib:PI93_013030 or bcn:Bcen_1660